Betaine biosynthesis via choline pathway in Aspergillus aculeatus ATCC 16872

Class: Amine and polyamine biosynthesis. Proteins placed by automatic annotation (unreviewed entries).

Sub-pathway: betaine aldehyde from choline (monooxygenase route)
Step 1 of 1: choline monooxygenase (EC 1.14.15.7). Genes: ASPACDRAFT_1877202 (A0A1L9WF15), ASPACDRAFT_80385 (A0A1L9WMV9)
  choline + 2 reduced [2Fe-2S]-[ferredoxin] + O2 + 2 H(+) = betaine aldehyde hydrate + 2 oxidized [2Fe-2S]-[ferredoxin] + H2O [RHEA:17769]
